Lipoprotein biosynthesis (diacylglyceryl transfer) in Streptomyces regalis

Class: Protein modification. Proteins placed by automatic annotation (unreviewed entries).

Member: phosphatidylglycerol--prolipoprotein diacylglyceryl transferase (EC 2.5.1.145). Genes: lgt (ADL12_18540, A0A0X3UXB3), lgt (ADL12_35305, A0A101JEC1)
  L-cysteinyl-[prolipoprotein] + a 1,2-diacyl-sn-glycero-3-phospho-(1'-sn-glycerol) = an S-1,2-diacyl-sn-glyceryl-L-cysteinyl-[prolipoprotein] + sn-glycerol 1-phosphate + H(+) [RHEA:56712]
